Organism: Colwellia psychrerythraea 34H BAA-681, genome GCF_000012325.1 (Gammaproteobacteria); 7 of 7 orthologous groups of one pathway present.

- SsuD, Pyrimidine monooxygenase RutA (COG2141; EC 1.14.99.46): CPS_RS18090 (WP_011044781.1, 333 aa)
  (1) uracil + FMNH2 + NADH + O2 = (Z)-3-ureidoacrylate + FMN + NAD(+) + H2O + H(+). (2) thymine + FMNH2 + NADH + O2 = (Z)-2-methylureidoacrylate + FMN + NAD(+) + H2O + H(+)
- PncA, Ureidoacrylate amidohydrolase (COG1335; EC 3.5.1.110): CPS_RS07180 (WP_011042448.1, 250 aa), CPS_RS15205 (WP_011044170.1, 183 aa), CPS_RS22785 (WP_011041620.1, 316 aa)
  (1) (Z)-3-ureidoacrylate + H2O + H(+) = (Z)-3-aminoacrylate + NH4(+) + CO2. (2) (Z)-2-methylureidoacrylate + H2O + H(+) = (Z)-2-methylaminoacrylate + NH4(+) + CO2
- RidA, Enamine deaminase RidA (COG0251; EC 3.5.99.10): CPS_RS09085 (WP_011042868.1, 136 aa), CPS_RS15610 (WP_011044258.1, 154 aa), CPS_RS17265 (WP_011044606.1, 125 aa), CPS_RS19000 (WP_011044971.1, 115 aa), CPS_RS22390 (WP_187148322.1, 130 aa)
  (1) 2-iminobutanoate + H2O = 2-oxobutanoate + NH4(+). (2) 2-iminopropanoate + H2O = pyruvate + NH4(+)
- NfnB, Malonic semialdehyde reductase (COG0778; EC 1.1.1.298): CPS_RS10965 (WP_011043278.1, 216 aa), CPS_RS11540 (WP_011043399.1, 198 aa), CPS_RS16445 (WP_041737105.1, 224 aa), CPS_RS21345 (WP_011045472.1, 218 aa)
  3-hydroxypropanoate + NADP(+) = 3-oxopropanoate + NADPH + H(+)
- YdfG, 3-hydroxy acid dehydrogenase (COG4221; 1.1.1.298;EC 1.1.1.381): CPS_RS22225 (WP_011045656.1, 239 aa)
  3-hydroxypropanoate + NADP(+) = 3-oxopropanoate + NADPH + H(+); L-allo-threonine + NADP(+) = aminoacetone + CO2 + NADPH
- RutF, NADH-flavin reductase (COG1853; EC 1.5.1.42): CPS_RS09635 (WP_011042983.1, 200 aa)
  FMNH2 + NAD(+) = FMN + NADH + 2 H(+)
- UraA, Xanthine/uracil permease (COG2233): CPS_RS11230 (WP_011043332.1, 449 aa), CPS_RS19320 (WP_011045049.1, 441 aa)

Pathway or system: Pyrimidine degradation.
